Organism: Kordia SMS9, genome GCF_003352465.1 (Bacteroidota); 10 of 16 orthologous groups of one pathway present.

- GltA, Citrate synthase (COG0372; EC 2.3.3.16): KORDIASMS9_RS00190 (WP_114900919.1, 429 aa)
  oxaloacetate + acetyl-CoA + H2O = citrate + CoA + H(+)
- AcnA, Aconitase A (COG1048; EC 4.2.1.3): KORDIASMS9_RS18465 (WP_114904267.1, 756 aa)
  citrate = D-threo-isocitrate
- IcdM, Isocitrate dehydrogenase (COG2838; EC 1.1.1.42): KORDIASMS9_RS15280 (WP_114903674.1, 741 aa)
  D-threo-isocitrate + NADP(+) = 2-oxoglutarate + CO2 + NADPH
- LeuB, Isocitrate dehydrogenase (COG0473; EC 1.1.1.42): KORDIASMS9_RS00030 (WP_114900888.1, 503 aa), KORDIASMS9_RS03700 (WP_114901544.1, 371 aa)
  D-threo-isocitrate + NADP(+) = 2-oxoglutarate + CO2 + NADPH
- SucD, Succinyl-CoA synthetase, alpha subunit (COG0074; EC 6.2.1.5): KORDIASMS9_RS16855 (WP_114903958.1, 290 aa)
  succinate + ATP + CoA = succinyl-CoA + ADP + phosphate
- SucC, Succinyl-CoA synthetase, beta subunit (COG0045; EC 6.2.1.5): KORDIASMS9_RS12175 (WP_114903102.1, 397 aa)
  succinate + ATP + CoA = succinyl-CoA + ADP + phosphate
- SdhA, Succinate dehydrogenase, flavoprotein subunit (COG1053; EC 1.3.5.1): KORDIASMS9_RS07560 (WP_114902266.1, 665 aa)
  a quinone + succinate = fumarate + a quinol
- SdhB/FrdB, Succinate dehydrogenase, Fe-S protein subunit (COG0479; EC 1.3.5.1): KORDIASMS9_RS07565 (WP_114902267.1, 248 aa)
  a quinone + succinate = fumarate + a quinol
- FumC, Fumarase hydratase, class II (COG0114; EC 4.2.1.2): KORDIASMS9_RS13550 (WP_114903350.1, 465 aa)
  (S)-malate = fumarate + H2O
- Mdh, Malate dehydrogenase (COG0039; EC 1.1.1.37): KORDIASMS9_RS22215 (WP_114904958.1, 308 aa)
  (S)-malate + NAD(+) = oxaloacetate + NADH + H(+)
Not found in this genome: AcnB (COG1049), Icd (COG0538), SucA (COG0567), TtdA (COG1951), FumA (COG1838), AllD (COG2055)

Pathway or system: TCA cycle.
